EMBL GEMs Prochlorococcus marinus str MIT 9515: Amino acids and related molecules
Organism: Prochlorococcus marinus str MIT 9515
6 reactions and 3 genes.
The model file names no subsystems; reactions are grouped by the subsystem or pathway that their identifiers have in BiGG, VMH, KEGG or MetaCyc, so a group may be only a fragment of its pathway.

- Acetyl-CoA + H2O + 2,3,4,5-Tetrahydrodipicolinate -> CoA + N Acetyl L 2 amino 6 oxopimelate in the cytosol. Tetrahydrodipicolinate acetyltransferase (EC 2.3.1.-, 2.3.1.89), no gene assigned.
- L-Glutamate + N Acetyl L 2 amino 6 oxopimelate -> 2-Oxoglutarate + N6 Acetyl LL 2 6 diaminopimelate in the cytosol. Acetyl L L diaminopimelate aminotransferase, no gene assigned.
- H2O + N6 Acetyl LL 2 6 diaminopimelate <-> LL-2,6-Diaminoheptanedioate + Acetate in the cytosol. N6 acetyl LL 2 6 diaminoheptanedioate amidohydrolase, encoded by WP_011821094.1.
- L-Cysteine + H2O -> H+ + Hydrogen sulfide + Ammonium + Pyruvate in the cytosol. Tryptophanase  L cysteine (EC 4.4.1.1, 4.4.1.28, 4.4.1.8), encoded by WP_011819787.1.
- Reduced thioredoxin + L Methionine S oxide -> H2O + L-Methionine + Oxidized thioredoxin in the cytosol. L methionine S oxide reductase  trdrd (EC 1.8.4.13, 1.8.4.14), encoded by WP_011820797.1.
- Hydrogen peroxide + L-Methionine -> H2O + L Methionine S oxide in the cytosol. L methionine S oxide reductase  H2O2, encoded by WP_011820797.1.